Trehalose biosynthesis in Streptomyces gilvosporeus

Class: Glycan biosynthesis. Proteins placed by automatic annotation (unreviewed entries).

Member: trehalose-phosphatase (EC 3.1.3.12). Genes: B1H19_24455 (A0A1V0TVI9)
  alpha,alpha-trehalose 6-phosphate + H2O = alpha,alpha-trehalose + phosphate [RHEA:23420]
Other members. Genes: B1H19_30870 (A0A1V0TYM6)
